IMP biosynthesis via salvage pathway in Algoriphagus boritolerans DSM 17298 = JCM 18970

Class: Purine metabolism. Proteins placed by automatic annotation (unreviewed entries).

Sub-pathway: IMP from hypoxanthine
Step 1 of 1: hypoxanthine phosphoribosyltransferase (EC 2.4.2.8). Genes: SAMN03080598_00565 (A0A1H5SWQ7)
  GMP + diphosphate = guanine + 5-phospho-alpha-D-ribose 1-diphosphate [RHEA:25424]
  IMP + diphosphate = hypoxanthine + 5-phospho-alpha-D-ribose 1-diphosphate [RHEA:17973]
